Glycine, serine and threonine metabolism - Neisseria lisongii
KEGG pathway nls00260
Organism: Neisseria lisongii (Prokaryotes > Bacteria > Betaproteobacteria > Neisseria)
Genes are placed on KEGG's reference pathway by orthology. The organism may not use every step.
Class: Metabolism > Amino acid metabolism

## Threonine biosynthesis, aspartate => homoserine => threonine (module M00018, complete in this genome)
1) L-Aspartate => 4-Phospho-L-aspartate. ATP + L-Aspartate <=> ADP + 4-Phospho-L-aspartate (R00480, EC 2.7.2.4). Catalysed by aspartate kinase: PJU73_05310.
2) 4-Phospho-L-aspartate => L-Aspartate 4-semialdehyde. L-Aspartate 4-semialdehyde + Orthophosphate + NADP+ <=> 4-Phospho-L-aspartate + NADPH + H+ (R02291, EC 1.2.1.11). Catalysed by aspartate-semialdehyde dehydrogenase: asd (PJU73_06475).
3) L-Aspartate 4-semialdehyde <=> L-Homoserine. L-Homoserine + NAD+ <=> L-Aspartate 4-semialdehyde + NADH + H+ (R01773, EC 1.1.1.3). Catalysed by homoserine dehydrogenase: PJU73_04125. Alternatively: L-Homoserine + NADP+ <=> L-Aspartate 4-semialdehyde + NADPH + H+ (R01775, EC 1.1.1.3). Catalysed by homoserine dehydrogenase: PJU73_04125.
4) L-Homoserine => O-Phospho-L-homoserine. ATP + L-Homoserine <=> ADP + O-Phospho-L-homoserine (R01771, EC 2.7.1.39). Catalysed by homoserine kinase type II: thrB (PJU73_05575).
5) O-Phospho-L-homoserine => L-Threonine. O-Phospho-L-homoserine + H2O <=> L-Threonine + Orthophosphate (R01466, EC 4.2.3.1). Catalysed by threonine synthase: thrC (PJU73_01870).

## Glycine cleavage system (module M00621, complete in this genome)
1) Glycine + Lipoylprotein <=> [Protein]-S8-aminomethyldihydrolipoyllysine + CO2 (R03425, EC 1.4.4.2). Catalysed by glycine cleavage system P protein (glycine dehydrogenase): gcvP (PJU73_00990).
2) [Protein]-S8-aminomethyldihydrolipoyllysine + Tetrahydrofolate <=> Dihydrolipoylprotein + 5,10-Methylenetetrahydrofolate + Ammonia (R04125, EC 2.1.2.10). Catalysed by glycine cleavage system T protein (aminomethyltransferase): gcvT (PJU73_00965).
3) Dihydrolipoylprotein => Lipoylprotein. Dihydrolipoylprotein + NAD+ <=> Lipoylprotein + NADH + H+ (R03815, EC 1.8.1.4). Catalysed by dihydrolipoyl dehydrogenase: lpdA (PJU73_05805), lpdA (PJU73_03300), PJU73_04865.
4) From the substrate of step 2: Glycine + Tetrahydrofolate => Ammonia + 5,10-Methylenetetrahydrofolate. Glycine + Tetrahydrofolate + NAD+ <=> 5,10-Methylenetetrahydrofolate + Ammonia + CO2 + NADH + H+ (R01221, EC 1.4.1.27). Catalysed by glycine cleavage system P protein (glycine dehydrogenase): gcvP; dihydrolipoyl dehydrogenase: lpdA, PJU73_04865; glycine cleavage system T protein (aminomethyltransferase): gcvT; glycine cleavage system H protein: gcvH (PJU73_00975).

## Serine biosynthesis, glycerate-3P => serine (module M00020, partly present)
1) 3-Phospho-D-glycerate <=> 3-Phosphonooxypyruvate. Reaction R01513. No gene is listed for this step.
2) 3-Phosphonooxypyruvate <=> O-Phospho-L-serine. O-Phospho-L-serine + 2-Oxoglutarate <=> 3-Phosphonooxypyruvate + L-Glutamate (R04173, EC 2.6.1.52). Catalysed by phosphoserine aminotransferase: serC (PJU73_06010).
3) O-Phospho-L-serine => L-Serine. O-Phospho-L-serine + H2O <=> L-Serine + Orthophosphate (R00582, EC 3.1.3.3). Catalysed by phosphoserine phosphatase: serB (PJU73_01160).

## Further reactions
Glycine <=> L-Serine. 5,10-Methylenetetrahydrofolate + Glycine + H2O <=> Tetrahydrofolate + L-Serine (R00945, EC 2.1.2.1). Catalysed by glycine hydroxymethyltransferase: PJU73_03455.
L-Serine => Pyruvate. L-Serine <=> Pyruvate + Ammonia (R00220, EC 4.3.1.17, 4.3.1.19). Catalysed by L-serine dehydratase: PJU73_04115; threonine dehydratase: ilvA (PJU73_04405).
Betaine aldehyde => Betaine. Betaine aldehyde + NAD+ + H2O <=> Betaine + NADH + 2 H+ (R02565, EC 1.2.1.8). Catalysed by betaine-aldehyde dehydrogenase: PJU73_04825.
Betaine aldehyde => Betaine. Betaine aldehyde + NADP+ + H2O <=> Betaine + NADPH + 2 H+ (R02566, EC 1.2.1.8). Catalysed by betaine-aldehyde dehydrogenase: PJU73_04825.
L-Allothreonine => L-2-Amino-3-oxobutanoic acid. L-Allothreonine + NADP+ <=> L-2-Amino-3-oxobutanoic acid + NADPH + H+ (R10851, EC 1.1.1.381). Catalysed by 3-hydroxy acid dehydrogenase / malonic semialdehyde reductase: PJU73_02325.
L-Threonine => 2-Oxobutanoate. L-Threonine <=> 2-Oxobutanoate + Ammonia (R00996, EC 4.3.1.19). Catalysed by threonine dehydratase: ilvA.
L-Serine => Phosphatidylserine. CDP-diacylglycerol + L-Serine <=> CMP + Phosphatidylserine (R01800, EC 2.7.8.8). Catalysed by CDP-diacylglycerol---serine O-phosphatidyltransferase: pssA (PJU73_05045).
L-Serine => L-Tryptophan. L-Serine + Indoleglycerol phosphate <=> L-Tryptophan + D-Glyceraldehyde 3-phosphate + H2O (R02722, EC 4.2.1.20). Catalysed by tryptophan synthase alpha chain: trpA (PJU73_05170); tryptophan synthase beta chain: trpB (PJU73_01780).
D-Glycerate <=> Hydroxypyruvate. D-Glycerate + NAD+ <=> Hydroxypyruvate + NADH + H+ (R01388, EC 1.1.1.29). Catalysed by glycerate dehydrogenase: PJU73_08165.
D-Glycerate => 2-Phospho-D-glycerate. D-Glycerate + ATP <=> 2-Phospho-D-glycerate + ADP (R08572, EC 2.7.1.165). Catalysed by glycerate 2-kinase: PJU73_02560.
2-Phospho-D-glycerate <=> 3-Phospho-D-glycerate (R01518, EC 5.4.2.11). Catalysed by 2,3-bisphosphoglycerate-dependent phosphoglycerate mutase: PJU73_00490.

## Modules complete in this genome
Threonine biosynthesis, aspartate => homoserine => threonine (M00018)
Glycine cleavage system (M00621)
